A KEGG organism pathway
Organism: Acropora muricata (staghorn coral) (Eukaryotes > Animals > other Eumetazoa > Cnidarians)
The steps and any description are KEGG's general ones. This genome's genes are matched to them by orthology.
Only part of this genome's gene assignments is listed here.

Genes:
* 136924927: DNA polymerase lambda [K03512; EC 2.7.7.7, 4.2.99.-]
* 136928300: flap endonuclease-1 [K04799; EC 3.1.-.-]

Name of this pathway: Non-homologous end-joining - Acropora muricata (staghorn coral)
KEGG pathway amua03450
Class: Genetic Information Processing > Replication and repair
